[NiFe] hydrogenase maturation in Synechococcus elongatus PCC 6301

Class: Protein modification. Proteins placed by automatic annotation (unreviewed entries).

Member. Genes: hypF (syc1559_d, A0A0H3K3X0)
  C-terminal L-cysteinyl-[HypE protein] + carbamoyl phosphate + ATP + H2O = C-terminal S-carboxamide-L-cysteinyl-[HypE protein] + AMP + phosphate + diphosphate + H(+) [RHEA:55636]
